Glycine, serine, alanine, and threonine metabolism in Salinibacterium amurskyense DSM 16400
Subsystem of AGORA2 Salinibacterium amurskyense DSM 16400, a genome-scale metabolic model of Salinibacterium amurskyense DSM 16400, version 2.01. It holds 16 reactions and 19 genes.

1. aspartate kinase, irreversible
   L-aspartate + ATP => 4-Phospho-L-aspartate + ADP  (cytosol)
   Genes: CLV85_RS10080

2. aspartate-semialdehyde dehydrogenase, EC 1.2.1.11
   L-Aspartate 4-semialdehyde + NADP+ + phosphate <=> 4-Phospho-L-aspartate + H+ + NADPH  (cytosol)
   Genes: CLV85_RS10085

3. homoserine dehydrogenase (NADH), EC 1.1.1.3
   L-homoserine + NAD+ <=> L-Aspartate 4-semialdehyde + H+ + NADH  (cytosol)
   Genes: CLV85_RS12420

4. homoserine dehydrogenase (NADPH), EC 1.1.1.3
   L-homoserine + NADP+ <=> L-Aspartate 4-semialdehyde + H+ + NADPH  (cytosol)
   Genes: CLV85_RS12420

5. homoserine kinase, EC 2.7.1.39
   ATP + L-homoserine => ADP + H+ + O-phosphonato-L-homoserine(2-)  (cytosol)
   Genes: CLV85_RS12430

6. Threonine Synthase, EC 4.2.3.1
   H2O + O-phosphonato-L-homoserine(2-) => phosphate + L-threonine  (cytosol)
   Genes: CLV85_RS12425

7. L-threonine dehydrogenase, EC 1.1.1.103
   NAD+ + L-threonine => L-2-amino-3-oxobutanoic acid + H+ + NADH  (cytosol)
   Genes: CLV85_RS09615

8. glycine C-acetyltransferase, EC 2.3.1.29
   Acetyl-CoA + Glycine <=> L-2-amino-3-oxobutanoic acid + CoA  (cytosol)
   Genes: CLV85_RS09610

9. L-Threonine Deaminase, EC 4.3.1.19
   L-threonine => 2-Oxobutanoate + Ammonium  (cytosol)
   Genes: CLV85_RS11130

10. 3-Phospho-D-glycerateNAD+ 2-oxidoreductase, EC 1.1.1.95
   3-Phospho-D-glycerate + NAD+ <=> 3-phosphonatooxypyruvate(3-) + H+ + NADH  (cytosol)
   Genes: CLV85_RS05200 or CLV85_RS05565 or CLV85_RS00285

11. Phosphoserine Transaminase, EC 2.6.1.52
   3-phosphonatooxypyruvate(3-) + L-glutamate => 2-Oxoglutarate + O-Phospho-L-serine  (cytosol)
   Genes: CLV85_RS04530

12. Phosphoserine Phosphatase (L-Serine), EC 3.1.3.3
   H2O + O-Phospho-L-serine => phosphate + L-serine  (cytosol)
   Genes: CLV85_RS09355 or CLV85_RS07930

13. Glycine Hydroxymethyltransferase, Reversible, EC 2.1.2.1
   L-serine + 5,6,7,8-Tetrahydrofolate <=> Glycine + H2O + 5,10-Methylenetetrahydrofolate  (cytosol)
   Genes: CLV85_RS04070

14. glycine-cleavage complex, EC 1.4.4.2
   Glycine + H+ + Lipoylprotein => S-Aminomethyldihydrolipoylprotein + CO2  (cytosol)
   Genes: CLV85_RS11340

15. glycine cleavage complex, EC 2.1.2.10
   S-Aminomethyldihydrolipoylprotein + 5,6,7,8-Tetrahydrofolate => Dihydrolipolprotein + 5,10-Methylenetetrahydrofolate + Ammonium  (cytosol)
   Genes: CLV85_RS11335 and CLV85_RS11330

16. glycine-cleavage complex, EC 1.8.1.4
   Dihydrolipolprotein + NAD+ => H+ + Lipoylprotein + NADH  (cytosol)
   Genes: CLV85_RS10495 or (CLV85_RS11340 and CLV85_RS11335) or (CLV85_RS11335 and unknown genes